Polyunsaturated fatty acid biosynthesis in Cavia porcellus

Class: Lipid metabolism. Proteins placed by automatic annotation (unreviewed entries).

Member: very-long-chain 3-oxoacyl-CoA synthase (EC 2.3.1.199). Genes: ELOVL2 (H0VBN2), ELOVL3 (H0VS26)
  a very-long-chain acyl-CoA + malonyl-CoA + H(+) = a very-long-chain 3-oxoacyl-CoA + CO2 + CoA [RHEA:32727]
Member: very-long-chain 3-oxoacyl-CoA synthase (EC 2.3.1.199). Genes: ELOVL5 (H0V2P5)
  a very-long-chain acyl-CoA + malonyl-CoA + H(+) = a very-long-chain 3-oxoacyl-CoA + CO2 + CoA [RHEA:32727]
  (5Z,8Z,11Z,14Z)-eicosatetraenoyl-CoA + malonyl-CoA + H(+) = (7Z,10Z,13Z,16Z)-3-oxodocosatetraenoyl-CoA + CO2 + CoA [RHEA:36475]
  (9Z,12Z,15Z)-octadecatrienoyl-CoA + malonyl-CoA + H(+) = (11Z,14Z,17Z)-3-oxoeicosatrienoyl-CoA + CO2 + CoA [RHEA:36523]
  (9Z)-octadecenoyl-CoA + malonyl-CoA + H(+) = 3-oxo-(11Z)-eicosenoyl-CoA + CO2 + CoA [RHEA:36511]
  (9Z,12Z)-octadecadienoyl-CoA + malonyl-CoA + H(+) = (11Z,14Z)-3-oxoicosa-11,14-dienoyl-CoA + CO2 + CoA [RHEA:36503]
  (6Z,9Z,12Z)-octadecatrienoyl-CoA + malonyl-CoA + H(+) = 3-oxo-(8Z,11Z,14Z)-eicosatrienoyl-CoA + CO2 + CoA [RHEA:35379]
  (9Z)-hexadecenoyl-CoA + malonyl-CoA + H(+) = 3-oxo-(11Z)-octadecenoyl-CoA + CO2 + CoA [RHEA:39675]
  (11Z)-octadecenoyl-CoA + malonyl-CoA + H(+) = 3-oxo-(13Z)-eicosenoyl-CoA + CO2 + CoA [RHEA:39679]
  (6Z,9Z,12Z,15Z)-octadecatetraenoyl-CoA + malonyl-CoA + H(+) = 3-oxo-(8Z,11Z,14Z,17Z)-eicosatetraenoyl-CoA + CO2 + CoA [RHEA:35391]
Other members. Genes: LOC100717898 (H0VUQ0), Fads3 (H0VVG2), Fads1 (A0A286Y2G0)
